Pathway: Glycosphingolipid biosynthesis - globo and isoglobo series - Pyrgilauda ruficollis (rufous-necked snowfinch)
KEGG pathway pruf00603
Organism: Pyrgilauda ruficollis (rufous-necked snowfinch) (Eukaryotes > Animals > Birds > Passeriformes)
Genes are placed on KEGG's reference pathway by orthology. The organism may not use every step.
Class: Metabolism > Glycan biosynthesis and metabolism

[Glycosphingolipid biosynthesis, globo-series, LacCer => Gb4Cer (module M00068, complete in this genome)]
(1) Lactosylceramide => Globotriaosylceramide. UDP-D-galactose + Lactosylceramide <=> UDP + Globotriaosylceramide (R05960, EC 2.4.1.228). Catalysed by lactosylceramide 4-alpha-galactosyltransferase: A4GALT (121352094).
(2) Globotriaosylceramide => Globoside. UDP-N-acetyl-D-galactosamine + Globotriaosylceramide <=> UDP + Globoside (R05962, EC 2.4.1.79). Catalysed by galactosylgalactosylglucosylceramide beta-D-acetylgalactosaminyltransferase: B3GALNT1 (121353689).

[Further reactions]
  iGb3-Cer => iGb4-Cer. UDP-N-acetyl-D-galactosamine + iGb3-Cer <=> UDP + iGb4-Cer (R11321, EC 2.4.1.79). Catalysed by galactosylgalactosylglucosylceramide beta-D-acetylgalactosaminyltransferase: B3GALNT1.
  iGb4-Cer => (Gal)2 (GalNAc)2 (Glc)1 (Cer)1. UDP-N-acetyl-D-galactosamine + iGb4-Cer <=> UDP + G02977 (R11322, EC 2.4.1.88). Catalysed by globoside alpha-N-acetylgalactosaminyltransferase: 121362457.
  Globotriaosylceramide => Lactosylceramide. H2O + Globotriaosylceramide <=> D-Galactose + Lactosylceramide (R05961, EC 3.2.1.22). Catalysed by alpha-galactosidase: GLA (121363164).
  Globoside => Globotriaosylceramide. H2O + Globoside <=> N-Acetyl-D-galactosamine + Globotriaosylceramide (R05963, EC 3.2.1.52). Catalysed by hexosaminidase: HEXA (121354535), HEXB (121363611).
  Globoside => Galactosylgloboside. UDP-D-galactose + Globoside <=> UDP + Galactosylgloboside (R05964, EC 2.4.1.-). Catalysed by beta-1,3-galactosyltransferase 5: B3GALT5 (121364496).
  (Gal)4 (GalNAc)1 (Glc)1 (GlcNAc)1 (Cer)1 => (Gal)4 (GalNAc)1 (Glc)1 (GlcNAc)1 (LFuc)1 (Cer)1. GDP-L-fucose + G00103 <=> GDP + G00104 (R05904, EC 2.4.1.152). Catalysed by 4-galactosyl-N-acetylglucosaminide 3-alpha-L-fucosyltransferase: FUT9 (121359314).
  Galactosylgloboside => Monosialylgalactosylgloboside. CMP-N-acetylneuraminate + Galactosylgloboside <=> CMP + Monosialylgalactosylgloboside (R05967, EC 2.4.3.2). Catalysed by beta-galactoside alpha-2,3-sialyltransferase (sialyltransferase 4A): ST3GAL1 (121359946); beta-galactoside alpha-2,3-sialyltransferase (sialyltransferase 4B): ST3GAL2 (121348749).
  Monosialylgalactosylgloboside => V3(NeuAc)2-Gb5Cer. Monosialylgalactosylgloboside + CMP-N-acetylneuraminate <=> V3(NeuAc)2-Gb5Cer + CMP (R13175, EC 2.4.3.8). Catalysed by alpha-N-acetylneuraminate alpha-2,8-sialyltransferase (sialyltransferase 8A): ST8SIA1 (121362718).
  Globo-H => Globo-A. Globo-H + UDP-N-acetyl-D-galactosamine <=> Globo-A + UDP (R13171, EC 2.4.1.40). Catalysed by histo-blood group ABO system transferase: 121351121, 121354041.
  Globo-H => Globo-B. Globo-H + UDP-D-galactose <=> Globo-B + UDP (R13172, EC 2.4.1.37). Catalysed by histo-blood group ABO system transferase: 121351121, 121354041.
  Globoside => Forssman antigen. UDP-N-acetyl-D-galactosamine + Globoside <=> UDP + Forssman antigen (R05965, EC 2.4.1.88). Catalysed by globoside alpha-N-acetylgalactosaminyltransferase: 121362457.
  Forssman antigen => Globoside. H2O + Forssman antigen <=> N-Acetyl-D-galactosamine + Globoside (R05966, EC 3.2.1.49). Catalysed by alpha-N-acetylgalactosaminidase: NAGA (121361071).
  Globoside => IV4-alpha-Gal-Gb4Cer. UDP-D-galactose + Globoside <=> UDP + IV4-alpha-Gal-Gb4Cer (R11376, EC 2.4.1.228). Catalysed by lactosylceramide 4-alpha-galactosyltransferase: A4GALT.
  IV4-alpha-Gal-Gb4Cer => NORint. UDP-N-acetyl-D-galactosamine + IV4-alpha-Gal-Gb4Cer <=> UDP + NORint (R11379, EC 2.4.1.79). Catalysed by galactosylgalactosylglucosylceramide beta-D-acetylgalactosaminyltransferase: B3GALNT1.
  NORint => NOR2 antigen. UDP-D-galactose + NORint <=> UDP + NOR2 antigen (R11377, EC 2.4.1.228). Catalysed by lactosylceramide 4-alpha-galactosyltransferase: A4GALT.

[Compounds on the reference map, across all species]
Lactosylceramide; Globotriaosylceramide; Globoside; Forssman antigen; IV3GalNAcb-Gb4Cer; Galactosylgloboside; Monosialylgalactosylgloboside; Globo-H; V3(NeuAc)2-Gb5Cer; (Gal)3 (GalNAc)1 (Glc)1 (Neu5Ac)2 (Cer)1; (Gal)3 (GalNAc)1 (Glc)1 (GlcNAc)1 (Cer)1; (Gal)4 (GalNAc)1 (Glc)1 (GlcNAc)1 (Cer)1; (Gal)4 (GalNAc)1 (Glc)1 (GlcNAc)1 (LFuc)1 (Cer)1; GalGb3Cer; (Gal)4 (Glc)1 (Cer)1; (Gal)5 (Glc)1 (Cer)1; Disialosylglobopentaosylceramide; iGb4-Cer; iGb3-Cer; Globo-A; (Gal)2 (GalNAc)2 (Glc)1 (Cer)1; IV4-alpha-Gal-Gb4Cer; NORint; NOR2 antigen; Globo-B

[Modules complete in this genome]
  Glycosphingolipid biosynthesis, globo-series, LacCer => Gb4Cer (M00068)

[Related pathways]
  Sphingolipid metabolism
